Organism: Cryobacterium adonitolivorans. Proteins placed by automatic annotation (unreviewed entries).

Sub-pathway: AMP from ADP
Step 1 of 1: adenylate kinase (EC 2.7.4.3). Genes: adk (E3O42_17025, A0A4R8W1R7)
  AMP + ATP = 2 ADP [RHEA:12973]

Sub-pathway: AMP from adenine
Step 1 of 1: adenine phosphoribosyltransferase (EC 2.4.2.7). Genes: apt (E3O42_07580, A0A4R8W8U3)
  AMP + diphosphate = 5-phospho-alpha-D-ribose 1-diphosphate + adenine [RHEA:16609]

Pathway: AMP biosynthesis via salvage pathway (purine metabolism) in Cryobacterium adonitolivorans.
